pyrimidine salvage pathway

Organism: Olea europaea var. sylvestris
Source: Oeuropaea_sylvestrisCyc enzyme list, placed on PMN pathways by enzyme name (computationally predicted pathway/genome database)

Reaction steps:
1. uridine + H2O => D-ribofuranose + uracil (EC 3.2.2.3; URIDINE-NUCLEOSIDASE-RXN)
   enzyme: uridine nucleosidase, encoded by Oeu014906.1, Oeu047190.1
   follows step 3
2. 5-phospho-α-D-ribose 1-diphosphate + uracil => diphosphate + UMP (EC 2.4.2.9; URACIL-PRIBOSYLTRANS-RXN)
   enzyme: uracil phosphoribosyltransferase, encoded by Oeu019697.2, Oeu025018.1, Oeu011961.1, Oeu001404.1, Oeu059170.1, Oeu023583.1, Oeu058776.2, Oeu006945.1
3. UMP + H2O => uridine + phosphate (EC 3.1.3.5; RXNQT-4150)
   no enzyme is linked to this step in the database
   follows step 4
4. uridine + GTP => H+ + UMP + GDP (EC 2.7.1.48; URKI-RXN)
   no enzyme is linked to this step in the database

Genes (10): Oeu014906.1, Oeu047190.1, Oeu019697.2, Oeu025018.1, Oeu011961.1, Oeu001404.1, Oeu059170.1, Oeu023583.1, Oeu058776.2, Oeu006945.1

Identifier: PWYQT-4445
Pathway class: Pyrimidine Nucleotide Biosynthesis
Linked pathways: 5-phospho-α-D-ribose 1-diphosphate -> PRPP biosynthesis; UMP -> UMP biosynthesis I

Summary (from the reference record of this pathway):
General background: Pyrimidine nucleotide are essential compounds required in a plethora of metabolic events that ensure normal growth, development and reproduction of plants [PMID 16669783]. As true for the nucleotides fabricated in the superpathway of purine nucleotides de novo biosynthesis I pyrimidines are produced in a energy consuming biosynthetic pathway (see UMP biosynthesis), hence plants have developed ways to recycle nucleosides and components in metabolic low-cost pathways such as in the pyrimidine salvage pathway (this pathway). It appears that a tight correlation exists in plants which connects pyrimidine de novo biosynthesis and salvage pathway in a coordinately regulated manner [PMID 15820655]. When cells are at rest the demand for nucleotides can be generally satisfied by reusing preformed nucleosides and bases through the corresponding salvage pathways. It has also been reported that in time of high requisition such as germination, pollen tube growth, flowering, and seed set the salvage pathway appears to be the preferred source for nucleotide production during the first few hours which only later on switches over to the de novo biosynthesis of pyrimidine nucleotides [PMID 14977572]. About the pathway: Uridine 5'-monophosphate (UMP) is the end product of the de novo biosynthesis. UMP can be recycled via two compounds involved in pyrimidine metabolism, i.e. the base uracil and the nucleoside uridine. Uracil is the only base that can be directly reused whereas pyrimidine nucleosides such as uridine and cytidine are restored to their corresponding nucleotides UMP and CMP, respectively [PMID 5075284]. The only enzyme that has been functionally characterized in the Arabidopsis pathway is the bi-functional uridine kinase/ uracil phosphoribosyltransferase (AtUK/UPRT1). The uridine kinase activity was found in the N-terminal region of the gene whereas the uracil phosphoribosyltransferase activity was located in the C-terminal region. The molecular function of UK, i.e. catalyzing the formation of uridine 5'-monophosphate (UMP) from uridine and adenine 5'-triphosphate (ATP) and UPRT, i.e. catalyzing the formation of UMP from uracil and phosphoribosyl-α-1-pyrophosphate (PRPP), respectively was confirmed in mutants and double mutants of E. coli [PMID 17143579]. It has been shown that certain enzymes involved in salvage pathways e.g. uracil phosphoribosyltransferase (UPRT) exist in small gene families in plants with the isoforms being differentially expressed either in the cytosol or plastids [PMID 15806101] [PMID 14593172]. The two other enzymes of the Arabidopsis pyrimidine salvage pathway, i.e. the pyrimidin specific 5'-nucleotidase (EC 3.1.3.5) and the uridine nucleosidase (EC 3.2.2.3) have not yet been cloned and remain to be characterized.
